Protein glycosylation in Tichodroma muraria

Class: Protein modification. Proteins placed by automatic annotation (unreviewed entries).

Member: alpha-1,3-mannosyl-glycoprotein 2-beta-N-acetylglucosaminyltransferase (EC 2.4.1.101). Genes: Mgat1 (TICMUR_R12091, A0A850Z8T6)
  N(4)-(alpha-D-Man-(1->3)-[alpha-D-Man-(1->3)-[alpha-D-Man-(1->6)]-alpha-D-Man-(1->6)]-beta-D-Man-(1->4)-beta-D-GlcNAc-(1->4)-beta-D-GlcNAc)-L-asparaginyl-[protein] (N-glucan mannose isomer 5A1,2) + UDP-N-acetyl-alpha-D-glucosamine = N(4)-{beta-D-GlcNAc-(1->2)-alpha-D-Man-(1->3)-[alpha-D-Man-(1->3)-[alpha-D-Man-(1->6)]-alpha-D-Man-(1->6)]-beta-D-Man-(1->4)-beta-D-GlcNAc-(1->4)-beta-D-GlcNAc}-L-asparaginyl-[protein] + UDP + H(+) [RHEA:11456]
Member: alpha-1,6-mannosyl-glycoprotein 2-beta-N-acetylglucosaminyltransferase (EC 2.4.1.143). Genes: Mgat2 (TICMUR_R11911, A0A850Z469)
  an N(4)-{beta-D-GlcNAc-(1->2)-alpha-D-Man-(1->3)-[alpha-D-Man-(1->6)]-beta-D-Man-(1->4)-beta-D-GlcNAc-(1->4)-beta-D-GlcNAc}-L-asparaginyl-[protein] + UDP-N-acetyl-alpha-D-glucosamine = N(4)-{beta-D-GlcNAc-(1->2)-alpha-D-Man-(1->3)-[beta-D-GlcNAc-(1->2)-alpha-D-Man-(1->6)]-beta-D-Man-(1->4)-beta-D-GlcNAc-(1->4)-beta-D-GlcNAc}-L-asparaginyl-[protein] + UDP + H(+) [RHEA:12941]
Member: UDP-N-acetylglucosamine--dolichyl-phosphate N-acetylglucosaminephosphotransferase (EC 2.7.8.15). Genes: Dpagt1 (TICMUR_R10770, A0A850ZH45)
  a di-trans,poly-cis-dolichyl phosphate + UDP-N-acetyl-alpha-D-glucosamine = an N-acetyl-alpha-D-glucosaminyl-diphospho-di-trans,poly-cis-dolichol + UMP [RHEA:13289]
Member: dolichyldiphosphatase (EC 3.6.1.43). Genes: Dolpp1 (TICMUR_R05242, A0A850ZMS4)
  a di-trans,poly-cis-dolichyl diphosphate + H2O = a di-trans,poly-cis-dolichyl phosphate + phosphate + H(+) [RHEA:14385]
Member: xylosylprotein 4-beta-galactosyltransferase (EC 2.4.1.133). Genes: B4galt7 (TICMUR_R05043, A0A850Z478)
  3-O-(beta-D-xylosyl)-L-seryl-[protein] + UDP-alpha-D-galactose = 3-O-(beta-D-galactosyl-(1->4)-beta-D-xylosyl)-L-seryl-[protein] + UDP + H(+) [RHEA:15297]
Member: N-acetylgalactosaminide beta-1,3-galactosyltransferase (EC 2.4.1.122). Genes: C1galt1a (TICMUR_R05867, A0A850YTD3)
  an N-acetyl-alpha-D-galactosaminyl derivative + UDP-alpha-D-galactose = a beta-D-galactosyl-(1->3)-N-acetyl-alpha-D-galactosaminyl derivative + UDP + H(+) [RHEA:15621]
Member: alpha-1,6-mannosyl-glycoprotein 6-beta-N-acetylglucosaminyltransferase (EC 2.4.1.155). Genes: Mgat5 (TICMUR_R10632, A0A850ZEH3)
  N(4)-{beta-D-GlcNAc-(1->2)-[beta-D-GlcNAc-(1->4)]-alpha-D-Man-(1->3)-[beta-D-GlcNAc-(1->2)-alpha-D-Man-(1->6)]-beta-D-Man-(1->4)-beta-D-GlcNAc-(1->4)-beta-D-GlcNAc}-L-asparaginyl-[protein] + UDP-N-acetyl-alpha-D-glucosamine = N(4)-{beta-D-GlcNAc-(1->2)-[beta-D-GlcNAc-(1->4)]-alpha-D-Man-(1->3)-[beta-D-GlcNAc-(1->2)-[beta-D-GlcNAc-(1->6)]-alpha-D-Man-(1->6)]-beta-D-Man-(1->4)-beta-D-GlcNAc-(1->4)-beta-D-GlcNAc}-L-asparaginyl-[protein] + UDP + H(+) [RHEA:16921]
Member: N-acetyllactosamine synthase (EC 2.4.1.90). Genes: B4galt1 (TICMUR_R07978, A0A850YQA2), B4galt4 (TICMUR_R08047, A0A850Z2F1), B4galt2 (TICMUR_R04968, A0A850ZD20)
  N-acetyl-D-glucosamine + UDP-alpha-D-galactose = beta-D-galactosyl-(1->4)-N-acetyl-D-glucosamine + UDP + H(+) [RHEA:17745]
Member: dolichyl-phosphate beta-D-mannosyltransferase (EC 2.4.1.83). Genes: Dpm1 (TICMUR_R09849, A0A850ZE59)
  a di-trans,poly-cis-dolichyl phosphate + GDP-alpha-D-mannose = a di-trans,poly-cis-dolichyl beta-D-mannosyl phosphate + GDP [RHEA:21184]
Member: dolichyl-diphosphooligosaccharide--protein glycotransferase (EC 2.4.99.18). Genes: Stt3a_0 (TICMUR_R06363, A0A850Z5T4), Stt3a_1 (TICMUR_R06082, A0A850ZG44)
  a di-trans,poly-cis-dolichyl diphosphooligosaccharide + L-asparaginyl-[protein] = N(4)-(oligosaccharide-(1->4)-N-acetyl-beta-D-glucosaminyl-(1->4)-N-acetyl-beta-D-glucosaminyl)-L-asparaginyl-[protein] + a di-trans,poly-cis-dolichyl diphosphate + H(+) [RHEA:22980]
Member: galactosylgalactosylxylosylprotein 3-beta-glucuronosyltransferase (EC 2.4.1.135). Genes: B3gat1_1 (TICMUR_R11104, A0A850Z538), B3gat1_0 (TICMUR_R04062, A0A850ZES9), B3gat2 (TICMUR_R11379, A0A850ZG63)
  3-O-(beta-D-galactosyl-(1->3)-beta-D-galactosyl-(1->4)-beta-D-xylosyl)-L-seryl-[protein] + UDP-alpha-D-glucuronate = 3-O-(beta-D-GlcA-(1->3)-beta-D-Gal-(1->3)-beta-D-Gal-(1->4)-beta-D-Xyl)-L-seryl-[protein] + UDP + H(+) [RHEA:24168]
Member: GDP-Man:Man1GlcNAc2-PP-dolichol alpha-1,3-mannosyltransferase (EC 2.4.1.132); GDP-Man:Man2GlcNAc2-PP-dolichol alpha-1,6-mannosyltransferase (EC 2.4.1.257). Genes: Alg2 (TICMUR_R06958, A0A851A1U9)
  a beta-D-Man-(1->4)-beta-D-GlcNAc-(1->4)-alpha-D-GlcNAc-diphospho-di-trans,poly-cis-dolichol + GDP-alpha-D-mannose = an alpha-D-Man-(1->3)-beta-D-Man-(1->4)-beta-D-GlcNAc-(1->4)-alpha-D-GlcNAc-diphospho-di-trans,poly-cis-dolichol + GDP + H(+) [RHEA:29515]
  an alpha-D-Man-(1->3)-beta-D-Man-(1->4)-beta-D-GlcNAc-(1->4)-alpha-D-GlcNAc-diphospho-di-trans,poly-cis-dolichol + GDP-alpha-D-mannose = an alpha-D-Man-(1->3)-[alpha-D-Man-(1->6)]-beta-D-Man-(1->4)-beta-D-GlcNAc-(1->4)-alpha-D-GlcNAc-diphospho-di-trans,poly-cis-dolichol + GDP + H(+) [RHEA:29519]
Member: GDP-Man:Man3GlcNAc2-PP-dolichol alpha-1,2-mannosyltransferase (EC 2.4.1.131). Genes: Alg11 (TICMUR_R02139, A0A850ZI35)
  an alpha-D-Man-(1->3)-[alpha-D-Man-(1->6)]-beta-D-Man-(1->4)-beta-D-GlcNAc-(1->4)-alpha-D-GlcNAc-diphospho-di-trans,poly-cis-dolichol + 2 GDP-alpha-D-mannose = an alpha-D-Man-(1->2)-alpha-D-Man-(1->2)-alpha-D-Man-(1->3)-[alpha-D-Man-(1->6)]-beta-D-Man-(1->4)-beta-D-GlcNAc-(1->4)-alpha-D-GlcNAc-diphospho-di-trans,poly-cis-dolichol + 2 GDP + 2 H(+) [RHEA:29523]
Member: dolichyl-P-Man:Man5GlcNAc2-PP-dolichol alpha-1,3-mannosyltransferase (EC 2.4.1.258). Genes: Alg3 (TICMUR_R11700, A0A850Z5S4)
  an alpha-D-Man-(1->2)-alpha-D-Man-(1->2)-alpha-D-Man-(1->3)-[alpha-D-Man-(1->6)]-beta-D-Man-(1->4)-beta-D-GlcNAc-(1->4)-alpha-D-GlcNAc-diphospho-di-trans,poly-cis-dolichol + a di-trans,poly-cis-dolichyl beta-D-mannosyl phosphate = an alpha-D-Man-(1->2)-alpha-D-Man-(1->2)-alpha-D-Man-(1->3)-[alpha-D-Man-(1->3)-alpha-D-Man-(1->6)]-beta-D-Man-(1->4)-beta-D-GlcNAc-(1->4)-alpha-D-GlcNAc-diphospho-di-trans,poly-cis-dolichol + a di-trans,poly-cis-dolichyl phosphate + H(+) [RHEA:29527]
Member: dolichyl-P-Glc:Man9GlcNAc2-PP-dolichol alpha-1,3-glucosyltransferase (EC 2.4.1.267). Genes: Alg6 (TICMUR_R03271, A0A850Z520)
  an alpha-D-Man-(1->2)-alpha-D-Man-(1->2)-alpha-D-Man-(1->3)-[alpha-D-Man-(1->2)-alpha-D-Man-(1->3)-[alpha-D-Man-(1->2)-alpha-D-Man-(1->6)]-alpha-D-Man-(1->6)]-beta-D-Man-(1->4)-beta-D-GlcNAc-(1->4)-alpha-D-GlcNAc-diphospho-di-trans,poly-cis-dolichol + a di-trans,poly-cis-dolichyl beta-D-glucosyl phosphate = an alpha-D-Glc-(1->3)-alpha-D-Man-(1->2)-alpha-D-Man-(1->2)-alpha-D-Man-(1->3)-[alpha-D-Man-(1->2)-alpha-D-Man-(1->3)-[alpha-D-Man-(1->2)-alpha-D-Man-(1->6)]-alpha-D-Man-(1->6)]-beta-D-Man-(1->4)-beta-D-GlcNAc-(1->4)-alpha-D-GlcNAc-diphospho-di-trans,poly-cis-dolichol + a di-trans,poly-cis-dolichyl phosphate + H(+) [RHEA:30635]
Member: glucosylceramide beta-1,4-galactosyltransferase (EC 2.4.1.274). Genes: B4galt6 (TICMUR_R05617, A0A850ZDQ0), B4galt5 (TICMUR_R05186, A0A850ZFZ8)
  a beta-D-glucosyl-(1<->1')-N-acylsphing-4-enine + UDP-alpha-D-galactose = a beta-D-Gal-(1->4)-beta-D-Glc-(1<->1)-Cer(d18:1(4E)) + UDP + H(+) [RHEA:31495]
Member: protein O-mannose beta-1,4-N-acetylglucosaminyltransferase (EC 2.4.1.312). Genes: Pomgnt2 (TICMUR_R04275, A0A850Z6S9)
  3-O-(alpha-D-mannosyl)-L-threonyl-[protein] + UDP-N-acetyl-alpha-D-glucosamine = 3-O-(N-acetyl-beta-D-glucosaminyl-(1->4)-alpha-D-mannosyl)-L-threonyl-[protein] + UDP + H(+) [RHEA:37663]
Member. Genes: B4gat1 (TICMUR_R11729, A0A850YU12)
  3-O-[beta-D-Xyl-(1->4)-Rib-ol-P-Rib-ol-P-3-beta-D-GalNAc-(1->3)-beta-D-GlcNAc-(1->4)-(O-6-P-alpha-D-Man)]-Thr-[protein] + UDP-alpha-D-glucuronate = 3-O-[beta-D-GlcA-(1->3)-beta-D-Xyl-(1->4)-Rib-ol-P-Rib-ol-P-3-beta-D-GalNAc-(1->3)-beta-D-GlcNAc-(1->4)-(O-6-P-alpha-D-Man)]-Thr-[protein] + UDP + H(+) [RHEA:46860]
Member: polypeptide N-acetylgalactosaminyltransferase (EC 2.4.1.41). Genes: Galnt10 (TICMUR_R06593, A0A850YTE6), Galnt16 (TICMUR_R09012, A0A850ZDH3)
  L-threonyl-[protein] + UDP-N-acetyl-alpha-D-galactosamine = a 3-O-[N-acetyl-alpha-D-galactosaminyl]-L-threonyl-[protein] + UDP + H(+) [RHEA:52424]
  L-seryl-[protein] + UDP-N-acetyl-alpha-D-galactosamine = a 3-O-[N-acetyl-alpha-D-galactosaminyl]-L-seryl-[protein] + UDP + H(+) [RHEA:23956]
Member: dolichyl-phosphate-mannose--protein mannosyltransferase (EC 2.4.1.109). Genes: Pomt1 (TICMUR_R04100, A0A850ZI55)
  a di-trans,poly-cis-dolichyl beta-D-mannosyl phosphate + L-threonyl-[protein] = 3-O-(alpha-D-mannosyl)-L-threonyl-[protein] + a di-trans,poly-cis-dolichyl phosphate + H(+) [RHEA:53396]
  a di-trans,poly-cis-dolichyl beta-D-mannosyl phosphate + L-seryl-[protein] = 3-O-(alpha-D-mannosyl)-L-seryl-[protein] + a di-trans,poly-cis-dolichyl phosphate + H(+) [RHEA:17377]
Member. Genes: Pomgnt1 (TICMUR_R04105, A0A850YYR1)
  3-O-(alpha-D-mannosyl)-L-threonyl-[protein] + UDP-N-acetyl-alpha-D-glucosamine = 3-O-(N-acetyl-beta-D-glucosaminyl-(1->2)-alpha-D-mannosyl)-L-threonyl-[protein] + UDP + H(+) [RHEA:54128]
Member. Genes: Fut7 (TICMUR_R06308, A0A850ZMR1)
  an N-acetyl-alpha-neuraminyl-(2->3)-beta-D-galactosyl-(1->4)-N-acetyl-beta-D-glucosaminyl derivative + GDP-beta-L-fucose = an alpha-Neu5Ac-(2->3)-beta-D-Gal-(1->4)-[alpha-L-Fuc-(1->3)]-beta-D-GlcNAc derivative + GDP + H(+) [RHEA:56076]
Member: 4-galactosyl-N-acetylglucosaminide 3-alpha-L-fucosyltransferase (EC 2.4.1.152). Genes: Fut9 (TICMUR_R11930, A0A850Z3I4)
  an N-acetyl-alpha-neuraminyl-(2->3)-beta-D-galactosyl-(1->4)-N-acetyl-beta-D-glucosaminyl derivative + GDP-beta-L-fucose = an alpha-Neu5Ac-(2->3)-beta-D-Gal-(1->4)-[alpha-L-Fuc-(1->3)]-beta-D-GlcNAc derivative + GDP + H(+) [RHEA:56076]
  a beta-D-galactosyl-(1->4)-N-acetyl-beta-D-glucosaminyl derivative + GDP-beta-L-fucose = a beta-D-galactosyl-(1->4)-[alpha-L-fucosyl-(1->3)]-N-acetyl-beta-D-glucosaminyl derivative + GDP + H(+) [RHEA:14257]
  an alpha-Neu5Ac-(2->3)-beta-D-Gal-(1->4)-beta-D-GlcNAc-(1->3)-beta-D-Gal-(1->4)-beta-D-GlcNAc derivative + GDP-beta-L-fucose = an alpha-Neu5Ac-(2->3)-beta-D-Gal-(1->4)-beta-D-GlcNAc-(1->3)-beta-D-Gal-(1->4)-[alpha-L-Fuc-(1->3)]-beta-D-GlcNAc derivative + GDP + H(+) [RHEA:68044]
  a neolactoside nLc4Cer + GDP-beta-L-fucose = a neolactoside III(3)-alpha-Fuc-nLc4Cer + GDP + H(+) [RHEA:48376]
  alpha-D-galactosyl-(1->3)-beta-D-galactosyl-(1->4)-N-acetyl-beta-D-glucosaminyl-(1->3)-beta-D-galactosyl-(1->4)-beta-D-glucosyl-(1<->1')-ceramide + GDP-beta-L-fucose = a neolactoside IV(3)-alpha-Gal,III(3)-alpha-Fuc-nLc4Cer + GDP + H(+) [RHEA:48380]
  alpha-N-glycoloylneuraminosyl-(2->3)-beta-D-galactosyl-(1->4)-N-acetyl-beta-D-glucosaminyl-(1->3)-beta-D-galactosyl-(1->4)-N-acetyl-beta-D-glucosaminyl-(1->3)-beta-D-galactosyl-(1->4)-beta-D-glucosyl-(1<->1')-ceramide + GDP-beta-L-fucose = alpha-N-glycoloylneuraminosyl-(2->3)-beta-D-galactosyl-(1->4)-N-acetyl-beta-D-glucosaminyl-(1->3)-beta-D-galactosyl-(1->4)-[alpha-L-fucosyl-(1->3)]-N-acetyl-beta-D-glucosaminyl-(1->3)-beta-D-galactosyl-(1->4)-beta-D-glucosyl-(1<->1')-ceramide + GDP + H(+) [RHEA:48388]
  an alpha-L-Fuc-(1->2)-beta-D-Gal-(1->4)-beta-D-GlcNAc derivative + GDP-beta-L-fucose = an alpha-L-Fuc-(1->2)-beta-D-Gal-(1->4)-[alpha-L-Fuc-(1->3)]-beta-D-GlcNAc derivative + GDP + H(+) [RHEA:77191]
  beta-D-Gal-(1->4)-beta-D-GlcNAc-(1->3)-beta-D-Gal-(1->4)-D-Glc + GDP-beta-L-fucose = beta-D-Gal-(1->4)-[alpha-L-Fuc-(1->3)]-beta-D-GlcNAc-(1->3)-beta-D-Gal-(1->4)-D-Glc + GDP + H(+) [RHEA:77187]
Member: 4-galactosyl-N-acetylglucosaminide 3-alpha-L-fucosyltransferase (EC 2.4.1.152). Genes: Fut4 (TICMUR_R10036, A0A850ZKR5)
  an N-acetyl-alpha-neuraminyl-(2->3)-beta-D-galactosyl-(1->4)-N-acetyl-beta-D-glucosaminyl derivative + GDP-beta-L-fucose = an alpha-Neu5Ac-(2->3)-beta-D-Gal-(1->4)-[alpha-L-Fuc-(1->3)]-beta-D-GlcNAc derivative + GDP + H(+) [RHEA:56076]
  a beta-D-galactosyl-(1->4)-N-acetyl-beta-D-glucosaminyl derivative + GDP-beta-L-fucose = a beta-D-galactosyl-(1->4)-[alpha-L-fucosyl-(1->3)]-N-acetyl-beta-D-glucosaminyl derivative + GDP + H(+) [RHEA:14257]
  an alpha-Neu5Ac-(2->3)-beta-D-Gal-(1->4)-beta-D-GlcNAc-(1->3)-beta-D-Gal-(1->4)-beta-D-GlcNAc derivative + GDP-beta-L-fucose = an alpha-Neu5Ac-(2->3)-beta-D-Gal-(1->4)-beta-D-GlcNAc-(1->3)-beta-D-Gal-(1->4)-[alpha-L-Fuc-(1->3)]-beta-D-GlcNAc derivative + GDP + H(+) [RHEA:68044]
  an alpha-Neu5Ac-(2->3)-beta-D-Gal-(1->4)-beta-D-GlcNAc6S derivative + GDP-beta-L-fucose = an alpha-Neu5Ac-(2->3)-beta-D-Gal-(1->4)-[alpha-L-Fuc-(1->3)]-beta-D-GlcNAc6S derivative + GDP + H(+) [RHEA:62004]
Member: peptide-O-fucosyltransferase (EC 2.4.1.221). Genes: Fut11 (TICMUR_R02404, A0A850Z1B2), Fut10 (TICMUR_R09300, A0A850Z684)
  L-seryl-[protein] + GDP-beta-L-fucose = 3-O-(alpha-L-fucosyl)-L-seryl-[protein] + GDP + H(+) [RHEA:63644]
  L-threonyl-[protein] + GDP-beta-L-fucose = 3-O-(alpha-L-fucosyl)-L-threonyl-[protein] + GDP + H(+) [RHEA:70491]
Member: polyprenal reductase (EC 1.3.1.94); 3-oxo-5alpha-steroid 4-dehydrogenase (NADP(+)) (EC 1.3.1.22). Genes: Srd5a3 (TICMUR_R00885, A0A850YY55)
  a di-trans,poly-cis-dolichal + NADP(+) = a di-trans,poly-cis-polyprenal + NADPH + H(+) [RHEA:80727]
  17beta-hydroxy-5alpha-androstan-3-one + NADP(+) = testosterone + NADPH + H(+) [RHEA:50820]
  androst-4-ene-3,17-dione + NADPH + H(+) = 5alpha-androstan-3,17-dione + NADP(+) [RHEA:50816]
  a 3-oxo-5alpha-steroid + NADP(+) = a 3-oxo-Delta(4)-steroid + NADPH + H(+) [RHEA:54384]
Other members. Genes: Ext1c (TICMUR_R03685, A0A850YW34), Magt1 (TICMUR_R02235, A0A850YXU6), Ddost (TICMUR_R01689, A0A850Z173), B4galt3 (TICMUR_R04061, A0A850Z1N5), Rpn1 (TICMUR_R04720, A0A850Z3Q5), Ext1 (TICMUR_R11607, A0A850Z675), Dad1 (TICMUR_R00022, A0A850Z937), Alg8 (TICMUR_R09380, A0A850ZBH4), Pomt2 (TICMUR_R07061, A0A850ZBT6), Alg9 (TICMUR_R02790, A0A850ZG60), Rpn2 (TICMUR_R08436, A0A850ZHF5), Galnt13 (TICMUR_R01476, A0A850ZM27), Galnt4 (TICMUR_R11841, A0A850ZM83), Dpm2 (TICMUR_R03753, A0A850ZMD1), Ostc (TICMUR_R03008, A0A850ZMR5), Dpm3 (TICMUR_R11999, A0A850ZN12)
